Organism: Fragaria vesca
Source: MapMan bin assignment (PLAZA 5.0)

Genes assigned to this bin (2):
- FvH4_5g07520
- FvH4_6g53290

MapMan bin: Protein biosynthesis > organelle machinery > plastidial ribosome > small ribosomal subunit proteome > component psRPS21 or mtRPS21
Identifier: 17.7.2.2.21
Parent bin: Protein biosynthesis > organelle machinery > plastidial ribosome > small ribosomal subunit proteome
